MapMan bin: Amino acid metabolism > biosynthesis > pyruvate family > pyruvate-derived amino acids > leucine > 2-isopropylmalate synthase
Species: Solanum lycopersicum
Database: MapMan bin assignment (PLAZA 5.0)
Identifier: 4.1.3.2.5.1
Parent bin: Amino acid metabolism > biosynthesis > pyruvate family > pyruvate-derived amino acids > leucine

Genes assigned to this bin (2):
- LOC101245066 (2-isopropylmalate synthase B)
- IPMS2 (isopropylmalate synthase)
